Subunit: GATB
Organism: Homo sapiens

Predicted complexes listed under this subunit:
- GATB, GUF1, AMACR [hu.MAP3]